Organism: Punica granatum
Source: MapMan bin assignment (PLAZA 5.0)

Genes assigned to this bin (1):
- PGR083G2609

MapMan bin: Solute transport > primary active transport > V-type ATPase complex > peripheral V1 subcomplex > subunit C
Identifier: 24.1.1.2.3
Parent bin: Solute transport > primary active transport > V-type ATPase complex > peripheral V1 subcomplex
